# LOC104806783 targets

Organism: Tarenaya hassleriana
Source: PlantRegMap
Method: promoter motif matches that lie in conserved elements or pass the FunTFBS conservation filter

Targets with a functional binding site (FunTFBS) (8):
LOC104827268, LOC104801604, LOC104825865, LOC104823786, LOC104824435, LOC104809244, LOC104815405, LOC104826831

Targets with a motif in a conserved element (92):
LOC104801159, LOC104809577, LOC104803981, LOC104817562, LOC104804322, LOC104802885, LOC104823775, LOC104825731, LOC104813987, LOC104799707, LOC104803238, LOC104800807, LOC104813495, LOC104808752, LOC104816531, LOC104826403, LOC104805700, LOC104825625, LOC104799166, LOC104821000, LOC104809881, LOC104808897, LOC104807286, LOC104815212, LOC104820793,
LOC104816652, LOC104819811, LOC104806306, LOC104799938, LOC104811746, LOC104818948, LOC104800037, LOC104808020, LOC104813881, LOC104807064, LOC104817808, LOC104825614, LOC104825049, LOC104817627, LOC104820751, LOC104826546, LOC104814953, LOC104801229, LOC104820945, LOC104800846, LOC104810974, LOC104827446, LOC104821134, LOC104807420, LOC104805090,
LOC104802233, LOC104806940, LOC104824686, LOC104822804, LOC104809304, LOC104818952, LOC104804391, LOC104814852, LOC104805985, LOC104805942, LOC104806990, LOC104798728, LOC104801769, LOC104815281, LOC104817330, LOC104798511, LOC104817864, LOC104801179, LOC104827597, LOC104827368, LOC104800783, LOC104823340, LOC104821365, LOC104807337, LOC104820749,
LOC104810094, TRNAF-GAA, LOC104821074, LOC104798515, LOC104814485, LOC104808050, LOC104826836, LOC104815666, LOC104801240, LOC104815621, LOC104824697, LOC104808693, LOC104802971, LOC104806567, LOC104816692, LOC104826186, LOC104806240

Product: protein SENSITIVE TO PROTON RHIZOTOXICITY 1
